Organism: Chiloscyllium punctatum. Proteins placed by automatic annotation (unreviewed entries).

Sub-pathway: FMN from riboflavin (ATP route)
Step 1 of 1: riboflavin kinase (EC 2.7.1.26). Genes: chiPu_0003506 (A0A401S406)
  riboflavin + ATP = FMN + ADP + H(+) [RHEA:14357]

Not placed at a step:
Other members. Genes: chiPu_0027748 (A0A401TM15)

Pathway: FMN biosynthesis (cofactor biosynthesis) in Chiloscyllium punctatum.
